Nitrogen metabolism in Aeromonas bestiarum
Subsystem of Aeromonas_bestiarum_S27_bc27_testmultiplegenomes (TheMEMOLab/SalmonMicrobialGenomeAtlas_SMGA), a genome-scale metabolic model of Aeromonas bestiarum. It holds 3 reactions and 2 genes.

reaction | equation | compartment | EC | gene rule | PMID
HAMNOR: NADH:hydroxylamine oxidoreductase | Water + Nicotinamide adenine dinucleotide + Ammonium ⇌ 2 proton + Hydroxylamine + Nicotinamide adenine dinucleotide - reduced | cytosol | - | Aeromonas_bestiarum_S27_bc27__testmultiplegenomes.RAST.CDS.1965 | -
NODOx: nitric oxide dioxygenase | Nicotinamide adenine dinucleotide - reduced + 2 Nitric oxide + 2 O2 → proton + Nicotinamide adenine dinucleotide + 2 Nitrate | cytosol | 1.14.12.17 | Aeromonas_bestiarum_S27_bc27__testmultiplegenomes.RAST.CDS.3778 | -
NODOy: nitric oxide dioxygenase | Nicotinamide adenine dinucleotide phosphate - reduced + 2 Nitric oxide + 2 O2 → proton + Nicotinamide adenine dinucleotide phosphate + 2 Nitrate | cytosol | 1.14.12.17 | Aeromonas_bestiarum_S27_bc27__testmultiplegenomes.RAST.CDS.3778 | -